Glycogen biosynthesis in Limimaricola soesokkakensis

Class: Glycan biosynthesis. Proteins placed by automatic annotation (unreviewed entries).

Member: glucose-1-phosphate adenylyltransferase (EC 2.7.7.27). Genes: glgC (CLV79_11341, A0A1X6YFE5)
  alpha-D-glucose 1-phosphate + ATP + H(+) = ADP-alpha-D-glucose + diphosphate [RHEA:12120]
Member: starch synthase (EC 2.4.1.21). Genes: glgA (CLV79_11342, A0A1X6YFK4)
  [(1->4)-alpha-D-glucosyl](n) + ADP-alpha-D-glucose = [(1->4)-alpha-D-glucosyl](n+1) + ADP + H(+) [RHEA:18189]
Other members. Genes: glgB (CLV79_1174, A0A1X7A1Q7)
